Organism: Delphinapterus leucas. Proteins placed by automatic annotation (unreviewed entries).

Member: trimethyllysine dioxygenase (EC 1.14.11.8). Genes: TMLHE (A0A2Y9MLY3)
  N(6),N(6),N(6)-trimethyl-L-lysine + 2-oxoglutarate + O2 = (3S)-3-hydroxy-N(6),N(6),N(6)-trimethyl-L-lysine + succinate + CO2 [RHEA:14181]
Member: gamma-butyrobetaine dioxygenase (EC 1.14.11.1). Genes: BBOX1 (A0A2Y9P7Z0)
  4-(trimethylamino)butanoate + 2-oxoglutarate + O2 = carnitine + succinate + CO2 [RHEA:24028]

Pathway: carnitine biosynthesis (amine and polyamine biosynthesis) in Delphinapterus leucas.
